A KEGG organism pathway
Organism: Sphingomonas donggukensis (Prokaryotes > Bacteria > Alphaproteobacteria > Sphingomonas)
The steps and any description are KEGG's general ones. This genome's genes are matched to them by orthology.

Reaction sequence 1
1) UDP => dUDP. dUDP + Thioredoxin disulfide + H2O <=> Thioredoxin + UDP (R02018, EC 1.17.4.1). Catalysed by ribonucleoside-diphosphate reductase alpha chain: M9980_13320; ribonucleoside-diphosphate reductase beta chain: M9980_13295.
2) dUDP <=> dUTP. ATP + dUDP <=> ADP + dUTP (R02331, EC 2.7.4.6). Catalysed by nucleoside-diphosphate kinase: ndk (M9980_04570).
3) dUTP => dUMP. dUTP + H2O <=> dUMP + Diphosphate (R02100, EC 3.6.1.23). Catalysed by dUTP diphosphatase: dut (M9980_07485).
4) dUMP => dTMP. dUMP + 5,10-Methylenetetrahydrofolate <=> Dihydrofolate + dTMP (R02101, EC 2.1.1.45). Catalysed by thymidylate synthase: thyA (M9980_00665).
5) dTMP => dTDP. ATP + dTMP <=> ADP + dTDP (R02094, EC 2.7.4.9). Catalysed by dTMP kinase: tmk (M9980_05185).
6) dTDP <=> dTTP. ATP + dTDP <=> ADP + dTTP (R02093, EC 2.7.4.6). Catalysed by nucleoside-diphosphate kinase: ndk.

Reaction sequence 2
1) UMP <=> UDP. ATP + UMP <=> ADP + UDP (R00158, EC 2.7.4.22). Catalysed by uridylate kinase: pyrH (M9980_05105).
2) UDP <=> UTP. ATP + UDP <=> ADP + UTP (R00156, EC 2.7.4.6). Catalysed by nucleoside-diphosphate kinase: ndk.
3) UTP => CTP. ATP + UTP + Ammonia <=> ADP + Orthophosphate + CTP (R00571, EC 6.3.4.2). Catalysed by CTP synthase: M9980_04300. Alternatively: ATP + UTP + L-Glutamine + H2O <=> ADP + Orthophosphate + CTP + L-Glutamate (R00573, EC 6.3.4.2). Catalysed by CTP synthase: M9980_04300.
4) CTP <=> CDP. ATP + CDP <=> ADP + CTP (R00570, EC 2.7.4.6). Catalysed by nucleoside-diphosphate kinase: ndk.

Reaction sequence 3
1) ADP => dADP. dADP + Thioredoxin disulfide + H2O <=> Thioredoxin + ADP (R02017, EC 1.17.4.1). Catalysed by ribonucleoside-diphosphate reductase alpha chain: M9980_13320; ribonucleoside-diphosphate reductase beta chain: M9980_13295.
2) dADP => dATP. ATP + dADP <=> ADP + dATP (R01137, EC 2.7.4.6). Catalysed by nucleoside-diphosphate kinase: ndk.
3) New starting compound: GDP => dGDP. dGDP + Thioredoxin disulfide + H2O <=> GDP + Thioredoxin (R02019, EC 1.17.4.1). Catalysed by ribonucleoside-diphosphate reductase alpha chain: M9980_13320; ribonucleoside-diphosphate reductase beta chain: M9980_13295.
4) dGDP => dGTP. ATP + dGDP <=> ADP + dGTP (R01857, EC 2.7.4.6). Catalysed by nucleoside-diphosphate kinase: ndk.
5) New starting compound: CDP => dCDP. dCDP + Thioredoxin disulfide + H2O <=> Thioredoxin + CDP (R02024, EC 1.17.4.1). Catalysed by ribonucleoside-diphosphate reductase alpha chain: M9980_13320; ribonucleoside-diphosphate reductase beta chain: M9980_13295.
6) dCDP <=> dCTP. ATP + dCDP <=> ADP + dCTP (R02326, EC 2.7.4.6). Catalysed by nucleoside-diphosphate kinase: ndk.
7) New starting compound: UDP => dUDP. Reaction R02018 (M9980_13320, M9980_13295), as in step 1 of reaction sequence 1.
8) dUDP <=> dUTP. Reaction R02331 (ndk), as in step 2 of reaction sequence 1.

Reaction sequence 4
1) L-Glutamine => Carbamoyl phosphate. 2 ATP + L-Glutamine + HCO3- + H2O <=> 2 ADP + Orthophosphate + L-Glutamate + Carbamoyl phosphate (R00575, EC 6.3.5.5). Catalysed by carbamoyl-phosphate synthase large subunit: carB (M9980_05295); carbamoyl-phosphate synthase small subunit: carA (M9980_05300).
2) Carbamoyl phosphate => N-Carbamoyl-L-aspartate. Carbamoyl phosphate + L-Aspartate <=> Orthophosphate + N-Carbamoyl-L-aspartate (R01397, EC 2.1.3.2). Catalysed by aspartate carbamoyltransferase catalytic subunit: M9980_03225.
3) N-Carbamoyl-L-aspartate <=> (S)-Dihydroorotate. (S)-Dihydroorotate + H2O <=> N-Carbamoyl-L-aspartate (R01993, EC 3.5.2.3). Catalysed by dihydroorotase: M9980_03220, pyrC (M9980_13150).
4) (S)-Dihydroorotate <=> Orotate. (S)-Dihydroorotate + Quinone <=> Orotate + Hydroquinone (R01868, EC 1.3.5.2). Catalysed by dihydroorotate dehydrogenase: M9980_07940.
5) Orotate + 5-Phospho-alpha-D-ribose 1-diphosphate <=> Orotidine 5'-phosphate. Orotidine 5'-phosphate + Diphosphate <=> Orotate + 5-Phospho-alpha-D-ribose 1-diphosphate (R01870, EC 2.4.2.10). Catalysed by orotate phosphoribosyltransferase: pyrE (M9980_10420).
6) Orotidine 5'-phosphate => UMP. Orotidine 5'-phosphate <=> UMP + CO2 (R00965, EC 4.1.1.23). Catalysed by orotidine-5'-phosphate decarboxylase: pyrF (M9980_04675).

Reaction sequence 5
1) Uracil => (Z)-3-Ureidoacrylate peracid. Uracil + Reduced FMN + Oxygen <=> (Z)-3-Ureidoacrylate peracid + FMN (R09936, EC 1.14.99.46). Catalysed by pyrimidine oxygenase: rutA (M9980_04355).
2) (Z)-3-Ureidoacrylate peracid => (Z)-3-Peroxyaminoacrylate. (Z)-3-Ureidoacrylate peracid + H2O <=> (Z)-3-Peroxyaminoacrylate + Carbamate (R09947, EC 3.5.1.110). Catalysed by ureidoacrylate peracid hydrolase: rutB (M9980_04340).
3) (Z)-3-Peroxyaminoacrylate <=> Aminoacrylate (R09982). Catalysed by aminoacrylate peracid reductase: rutC (M9980_04345).
4) Aminoacrylate => 3-Oxopropanoate. Aminoacrylate + H2O <=> 3-Oxopropanoate + Ammonia (R09983, EC 3.5.1.-). Catalysed by aminoacrylate hydrolase: rutD (M9980_04350).
5) 3-Oxopropanoate => 3-Hydroxypropanoate. 3-Hydroxypropanoate + NADP+ <=> 3-Oxopropanoate + NADPH + H+ (R09289, EC 1.1.1.-). Catalysed by 3-hydroxypropanoate dehydrogenase: M9980_11410.

Further reactions
- UMP => Uridine. UMP + H2O <=> Uridine + Orthophosphate (R00963, EC 3.1.3.5). Catalysed by 5'/3'-nucleotidase: surE (M9980_03935).
- dUMP => dUDP. ATP + dUMP <=> ADP + dUDP (R02098, EC 2.7.4.9). Catalysed by dTMP kinase: tmk.
- dUMP => Deoxyuridine. dUMP + H2O <=> Deoxyuridine + Orthophosphate (R02102, EC 3.1.3.5). Catalysed by 5'/3'-nucleotidase: surE.
- Deoxyuridine => dUMP. ATP + Deoxyuridine <=> ADP + dUMP (R02099, EC 2.7.1.21). Catalysed by thymidine kinase: M9980_14250.
- dTMP => Thymidine. dTMP + H2O <=> Thymidine + Orthophosphate (R01569, EC 3.1.3.5). Catalysed by 5'/3'-nucleotidase: surE.
- Thymidine => dTMP. ATP + Thymidine <=> ADP + dTMP (R01567, EC 2.7.1.21). Catalysed by thymidine kinase: M9980_14250.
- dTTP => dTMP. dTTP + H2O <=> dTMP + Diphosphate (R11323, EC 3.6.1.9, 3.6.1.-). Catalysed by nucleoside triphosphate diphosphatase: mazG (M9980_05215); nucleoside triphosphate pyrophosphatase: M9980_07865, M9980_12090.
- Ureidoacrylate => Aminoacrylate + Carbamate. Ureidoacrylate + H2O <=> Aminoacrylate + Carbamate (R09980, EC 3.5.1.110). Catalysed by ureidoacrylate peracid hydrolase: rutB.
- UTP => UMP. UTP + H2O <=> UMP + Diphosphate (R00662, EC 3.6.1.9, 3.6.1.-). Catalysed by nucleoside triphosphate diphosphatase: mazG; nucleoside triphosphate pyrophosphatase: M9980_07865, M9980_12090.
- CTP => CMP. CTP + H2O <=> CMP + Diphosphate (R00515, EC 3.6.1.9, 3.6.1.-). Catalysed by nucleoside triphosphate diphosphatase: mazG; nucleoside triphosphate pyrophosphatase: M9980_07865, M9980_12090.
- CMP => Cytidine. CMP + H2O <=> Cytidine + Orthophosphate (R00511, EC 3.1.3.5). Catalysed by 5'/3'-nucleotidase: surE.
- CMP <=> CDP. ATP + CMP <=> ADP + CDP (R00512, EC 2.7.4.25). Catalysed by CMP/dCMP kinase: cmk (M9980_07195).
- dCMP => Deoxycytidine. dCMP + H2O <=> Deoxycytidine + Orthophosphate (R01664, EC 3.1.3.5). Catalysed by 5'/3'-nucleotidase: surE.
- dCMP <=> dCDP. ATP + dCMP <=> ADP + dCDP (R01665, EC 2.7.4.25). Catalysed by CMP/dCMP kinase: cmk.
- 2'-Deoxy-5-hydroxymethylcytidine-5'-diphosphate => 2'-Deoxy-5-hydroxymethylcytidine-5'-triphosphate. 2'-Deoxy-5-hydroxymethylcytidine-5'-diphosphate + ATP <=> 2'-Deoxy-5-hydroxymethylcytidine-5'-triphosphate + ADP (R00139, EC 2.7.4.6). Catalysed by nucleoside-diphosphate kinase: ndk.
- Deoxycytidine => Deoxyuridine. Deoxycytidine + H2O <=> Deoxyuridine + Ammonia (R02485, EC 3.5.4.5). Catalysed by cytidine deaminase: M9980_05460.
- dCTP => dUTP. dCTP + H2O <=> dUTP + Ammonia (R02325, EC 3.5.4.13). Catalysed by dCTP deaminase: dcd (M9980_05470).
- Cytidine => Uridine. Cytidine + H2O <=> Uridine + Ammonia (R01878, EC 3.5.4.5). Catalysed by cytidine deaminase: M9980_05460.
- 3'-UMP => Uridine. 3'-UMP + H2O <=> Uridine + Orthophosphate (R01877, EC 3.1.3.6). Catalysed by 5'/3'-nucleotidase: surE.
- 3'-CMP => Cytidine. 3'-CMP + H2O <=> Cytidine + Orthophosphate (R02370, EC 3.1.3.6). Catalysed by 5'/3'-nucleotidase: surE.

The pathway described above: Pyrimidine metabolism - Sphingomonas donggukensis
KEGG pathway sdon00240
Class: Metabolism > Nucleotide metabolism

Modules complete in this genome
- Pyrimidine ribonucleotide biosynthesis, UMP => UDP/UTP,CDP/CTP (M00052)
- Deoxyribonucleotide biosynthesis, ADP/GDP/CDP/UDP => dATP/dGTP/dCTP/dUTP (M00053)
- Pyrimidine deoxyribonucleotide biosynthesis, UDP => dTTP (M00938)
